A KEGG organism pathway
Organism: Embiotoca jacksoni (black perch) (Eukaryotes > Animals > Fishes > other Teleostei)
The steps and any description are KEGG's general ones. This genome's genes are matched to them by orthology.

[Reaction sequence 1]
(1) Pyruvate + Thiamin diphosphate => 2-(alpha-Hydroxyethyl)thiamine diphosphate. Pyruvate + Thiamin diphosphate <=> 2-(alpha-Hydroxyethyl)thiamine diphosphate + CO2 (R00014, EC 1.2.4.1). Catalysed by pyruvate dehydrogenase E1 component subunit alpha: pdha1b (138193862), pdha1a (138196450); pyruvate dehydrogenase E1 component subunit beta: pdhb (138198901).
(2) 2-(alpha-Hydroxyethyl)thiamine diphosphate + Enzyme N6-(lipoyl)lysine <=> [Dihydrolipoyllysine-residue acetyltransferase] S-acetyldihydrolipoyllysine + Thiamin diphosphate (R03270, EC 1.2.4.1). Catalysed by pyruvate dehydrogenase E1 component subunit alpha: pdha1b, pdha1a; pyruvate dehydrogenase E1 component subunit beta: pdhb.
(3) [Dihydrolipoyllysine-residue acetyltransferase] S-acetyldihydrolipoyllysine => Acetyl-CoA + Enzyme N6-(dihydrolipoyl)lysine. Acetyl-CoA + Enzyme N6-(dihydrolipoyl)lysine <=> CoA + [Dihydrolipoyllysine-residue acetyltransferase] S-acetyldihydrolipoyllysine (R02569, EC 2.3.1.12). Catalysed by pyruvate dehydrogenase E2 component (dihydrolipoyllysine-residue acetyltransferase): dlat (138196420).
- Alternative to steps 1-3: Pyruvate => Acetyl-CoA. Pyruvate + CoA + NAD+ <=> Acetyl-CoA + CO2 + NADH + H+ (R00209, EC 1.2.1.104). Catalysed by pyruvate dehydrogenase E1 component subunit alpha: pdha1b, pdha1a; pyruvate dehydrogenase E1 component subunit beta: pdhb; dihydrolipoyl dehydrogenase: dldh (138206194); pyruvate dehydrogenase E2 component (dihydrolipoyllysine-residue acetyltransferase): dlat.
(4) Enzyme N6-(dihydrolipoyl)lysine <=> Enzyme N6-(lipoyl)lysine. Enzyme N6-(dihydrolipoyl)lysine + NAD+ <=> Enzyme N6-(lipoyl)lysine + NADH + H+ (R07618, EC 1.8.1.4). Catalysed by dihydrolipoyl dehydrogenase: dldh.

[Reaction sequence 2]
(1) Glycine + Lipoylprotein <=> [Protein]-S8-aminomethyldihydrolipoyllysine + CO2 (R03425, EC 1.4.4.2). Catalysed by glycine cleavage system P protein (glycine dehydrogenase): gldc (138191698).
(2) [Protein]-S8-aminomethyldihydrolipoyllysine + Tetrahydrofolate <=> Dihydrolipoylprotein + 5,10-Methylenetetrahydrofolate + Ammonia (R04125, EC 2.1.2.10). Catalysed by glycine cleavage system T protein (aminomethyltransferase): amt (138193426).
(3) Dihydrolipoylprotein <=> Lipoylprotein. Dihydrolipoylprotein + NAD+ <=> Lipoylprotein + NADH + H+ (R03815, EC 1.8.1.4). Catalysed by dihydrolipoyl dehydrogenase: dldh.
(4) From the substrate of step 2: Glycine + Tetrahydrofolate => Ammonia + 5,10-Methylenetetrahydrofolate. Glycine + Tetrahydrofolate + NAD+ <=> 5,10-Methylenetetrahydrofolate + Ammonia + CO2 + NADH + H+ (R01221, EC 1.4.1.27). Catalysed by glycine cleavage system P protein (glycine dehydrogenase): gldc; dihydrolipoyl dehydrogenase: dldh; glycine cleavage system T protein (aminomethyltransferase): amt; glycine cleavage system H protein: 138206703, gcshb (138212981).

[Reaction sequence 3]
(1) Octanoyl-[acp] => [Glycine cleavage system H]-N6-octanoyl-L-lysine. Octanoyl-[acp] + Glycine cleavage system H <=> [Glycine cleavage system H]-N6-octanoyl-L-lysine + Acyl-carrier protein (R12428, EC 2.3.1.181). Catalysed by lipoyl(octanoyl) transferase 2: lipt2 (138212599).
(2) [Glycine cleavage system H]-N6-octanoyl-L-lysine => Dihydrolipoylprotein. [Glycine cleavage system H]-N6-octanoyl-L-lysine + [Fe-S] cluster scaffold protein carrying a [4Fe-4S]2+ cluster + 2 S-Adenosyl-L-methionine + 2 Reduced [2Fe-2S] ferredoxin + 8 H+ <=> Dihydrolipoylprotein + [Fe-S] cluster scaffold protein + 2 Hydrogen sulfide + 4 Fe2+ + 2 L-Methionine + 2 5'-Deoxyadenosine + 2 Oxidized [2Fe-2S] ferredoxin (R12424, EC 2.8.1.8). Catalysed by lipoyl synthase: lias (138209116).
(3) Dihydrolipoylprotein => Enzyme N6-(dihydrolipoyl)lysine. Dihydrolipoylprotein + Lipoyl-carrier protein E2 <=> Glycine cleavage system H + Enzyme N6-(dihydrolipoyl)lysine (R12432, EC 2.3.1.204). Catalysed by lipoyltransferase 1: lipt1 (138206933).

[Reaction sequence 4]
(1) Octanoyl-[acp] => [Lipoyl-carrier protein E2]-N6-octanoyl-L-lysine. Octanoyl-[acp] + Lipoyl-carrier protein E2 <=> [Lipoyl-carrier protein E2]-N6-octanoyl-L-lysine + Acyl-carrier protein (R12427, EC 2.3.1.181). Catalysed by lipoyltransferase 1: lipt1.
(2) [Lipoyl-carrier protein E2]-N6-octanoyl-L-lysine => Enzyme N6-(dihydrolipoyl)lysine. [Lipoyl-carrier protein E2]-N6-octanoyl-L-lysine + [Fe-S] cluster scaffold protein carrying a [4Fe-4S]2+ cluster + 2 S-Adenosyl-L-methionine + 2 Reduced [2Fe-2S] ferredoxin + 8 H+ <=> Enzyme N6-(dihydrolipoyl)lysine + [Fe-S] cluster scaffold protein + 2 Hydrogen sulfide + 4 Fe2+ + 2 L-Methionine + 2 5'-Deoxyadenosine + 2 Oxidized [2Fe-2S] ferredoxin (R12423, EC 2.8.1.8). Catalysed by lipoyl synthase: lias.
(3) From the substrate of step 1: Octanoyl-[acp] => [Glycine cleavage system H]-N6-octanoyl-L-lysine. Reaction R12428 (lipt2), as in step 1 of reaction sequence 3.
(4) [Glycine cleavage system H]-N6-octanoyl-L-lysine => Dihydrolipoylprotein. Reaction R12424 (lias), as in step 2 of reaction sequence 3.

[Further reactions]
- Links Enzyme N6-(dihydrolipoyl)lysine + 2-Methylpropanoyl-CoA and [Dihydrolipoyllysine-residue (2-methylpropanoyl)transferase] S-(2-methylpropanoyl)dihydrolipoyllysine. 2-Methylpropanoyl-CoA + Enzyme N6-(dihydrolipoyl)lysine <=> CoA + [Dihydrolipoyllysine-residue (2-methylpropanoyl)transferase] S-(2-methylpropanoyl)dihydrolipoyllysine (R02662, EC 2.3.1.168). Catalysed by 2-oxoisovalerate dehydrogenase E2 component (dihydrolipoyl transacylase): dbt (138194850).
- Links Enzyme N6-(dihydrolipoyl)lysine + (S)-2-Methylbutanoyl-CoA and [Dihydrolipoyllysine-residue (2-methylpropanoyl)transferase] S-(2-methylbutanoyl)dihydrolipoyllysine. (S)-2-Methylbutanoyl-CoA + Enzyme N6-(dihydrolipoyl)lysine <=> CoA + [Dihydrolipoyllysine-residue (2-methylpropanoyl)transferase] S-(2-methylbutanoyl)dihydrolipoyllysine (R03174, EC 2.3.1.168). Catalysed by 2-oxoisovalerate dehydrogenase E2 component (dihydrolipoyl transacylase): dbt.
- Links Enzyme N6-(dihydrolipoyl)lysine + 3-Methylbutanoyl-CoA and [Dihydrolipoyllysine-residue (2-methylpropanoyl)transferase] S-(3-methylbutanoyl)dihydrolipoyllysine. 3-Methylbutanoyl-CoA + Enzyme N6-(dihydrolipoyl)lysine <=> CoA + [Dihydrolipoyllysine-residue (2-methylpropanoyl)transferase] S-(3-methylbutanoyl)dihydrolipoyllysine (R04097, EC 2.3.1.168). Catalysed by 2-oxoisovalerate dehydrogenase E2 component (dihydrolipoyl transacylase): dbt.
- 2-Oxoglutarate + Thiamin diphosphate => 3-Carboxy-1-hydroxypropyl-ThPP. 2-Oxoglutarate + Thiamin diphosphate <=> 3-Carboxy-1-hydroxypropyl-ThPP + CO2 (R00621, EC 1.2.4.2). Catalysed by 2-oxoglutarate dehydrogenase E1 component: ogdha (138194735), ogdhl (138195320), ogdhb (138208453).
- 3-Carboxy-1-hydroxypropyl-ThPP + Enzyme N6-(lipoyl)lysine <=> [Dihydrolipoyllysine-residue succinyltransferase] S-succinyldihydrolipoyllysine + Thiamin diphosphate (R03316, EC 1.2.4.2). Catalysed by 2-oxoglutarate dehydrogenase E1 component: ogdha, ogdhl, ogdhb.
- Links Thiamin diphosphate + 3-Methyl-2-oxobutanoic acid and 2-Methyl-1-hydroxypropyl-ThPP. 3-Methyl-2-oxobutanoic acid + Thiamin diphosphate <=> 2-Methyl-1-hydroxypropyl-ThPP + CO2 (R07599, EC 1.2.4.4). Catalysed by 2-oxoisovalerate dehydrogenase E1 component subunit alpha: bckdha (138205268); 2-oxoisovalerate dehydrogenase E1 component subunit beta: bckdhb (138194552).
- Links 2-Methyl-1-hydroxypropyl-ThPP + Enzyme N6-(lipoyl)lysine and Thiamin diphosphate + [Dihydrolipoyllysine-residue (2-methylpropanoyl)transferase] S-(2-methylpropanoyl)dihydrolipoyllysine. 2-Methyl-1-hydroxypropyl-ThPP + Enzyme N6-(lipoyl)lysine <=> [Dihydrolipoyllysine-residue (2-methylpropanoyl)transferase] S-(2-methylpropanoyl)dihydrolipoyllysine + Thiamin diphosphate (R07600, EC 1.2.4.4). Catalysed by 2-oxoisovalerate dehydrogenase E1 component subunit alpha: bckdha; 2-oxoisovalerate dehydrogenase E1 component subunit beta: bckdhb.
- Links Thiamin diphosphate + 4-Methyl-2-oxopentanoate and 3-Methyl-1-hydroxybutyl-ThPP. 4-Methyl-2-oxopentanoate + Thiamin diphosphate <=> 3-Methyl-1-hydroxybutyl-ThPP + CO2 (R07601, EC 1.2.4.4). Catalysed by 2-oxoisovalerate dehydrogenase E1 component subunit alpha: bckdha; 2-oxoisovalerate dehydrogenase E1 component subunit beta: bckdhb.
- Links 3-Methyl-1-hydroxybutyl-ThPP + Enzyme N6-(lipoyl)lysine and Thiamin diphosphate + [Dihydrolipoyllysine-residue (2-methylpropanoyl)transferase] S-(3-methylbutanoyl)dihydrolipoyllysine. 3-Methyl-1-hydroxybutyl-ThPP + Enzyme N6-(lipoyl)lysine <=> [Dihydrolipoyllysine-residue (2-methylpropanoyl)transferase] S-(3-methylbutanoyl)dihydrolipoyllysine + Thiamin diphosphate (R07602, EC 1.2.4.4). Catalysed by 2-oxoisovalerate dehydrogenase E1 component subunit alpha: bckdha; 2-oxoisovalerate dehydrogenase E1 component subunit beta: bckdhb.
- Links Thiamin diphosphate + (S)-3-Methyl-2-oxopentanoic acid and 2-Methyl-1-hydroxybutyl-ThPP. (S)-3-Methyl-2-oxopentanoic acid + Thiamin diphosphate <=> 2-Methyl-1-hydroxybutyl-ThPP + CO2 (R07603, EC 1.2.4.4). Catalysed by 2-oxoisovalerate dehydrogenase E1 component subunit alpha: bckdha; 2-oxoisovalerate dehydrogenase E1 component subunit beta: bckdhb.
- Links 2-Methyl-1-hydroxybutyl-ThPP + Enzyme N6-(lipoyl)lysine and Thiamin diphosphate + [Dihydrolipoyllysine-residue (2-methylpropanoyl)transferase] S-(2-methylbutanoyl)dihydrolipoyllysine. 2-Methyl-1-hydroxybutyl-ThPP + Enzyme N6-(lipoyl)lysine <=> [Dihydrolipoyllysine-residue (2-methylpropanoyl)transferase] S-(2-methylbutanoyl)dihydrolipoyllysine + Thiamin diphosphate (R07604, EC 1.2.4.4). Catalysed by 2-oxoisovalerate dehydrogenase E1 component subunit alpha: bckdha; 2-oxoisovalerate dehydrogenase E1 component subunit beta: bckdhb.
- Thiamin diphosphate + 2-Oxoadipate => 4-Carboxy-1-hydroxybutyryl-ThPP. 2-Oxoadipate + Thiamin diphosphate <=> 4-Carboxy-1-hydroxybutyryl-ThPP + CO2 (R13166, EC 1.2.4.-). Catalysed by 2-oxoadipate dehydrogenase E1 component: dhtkd1 (138206303).
- 4-Carboxy-1-hydroxybutyryl-ThPP + Enzyme N6-(lipoyl)lysine <=> [Dihydrolipoyllysine-residue succinyltransferase] S-glutaryldihydrolipoyllysine + Thiamin diphosphate (R13167, EC 1.2.4.-). Catalysed by 2-oxoadipate dehydrogenase E1 component: dhtkd1.
- [Dihydrolipoyllysine-residue succinyltransferase] S-glutaryldihydrolipoyllysine => Enzyme N6-(dihydrolipoyl)lysine + Glutaryl-CoA. Glutaryl-CoA + Enzyme N6-(dihydrolipoyl)lysine <=> CoA + [Dihydrolipoyllysine-residue succinyltransferase] S-glutaryldihydrolipoyllysine (R02571, EC 2.3.1.61). Catalysed by 2-oxoglutarate dehydrogenase E2 component (dihydrolipoamide succinyltransferase): 138193802, dlst (138199844).
- [Dihydrolipoyllysine-residue succinyltransferase] S-succinyldihydrolipoyllysine => Succinyl-CoA + Enzyme N6-(dihydrolipoyl)lysine. Succinyl-CoA + Enzyme N6-(dihydrolipoyl)lysine <=> CoA + [Dihydrolipoyllysine-residue succinyltransferase] S-succinyldihydrolipoyllysine (R02570, EC 2.3.1.61). Catalysed by 2-oxoglutarate dehydrogenase E2 component (dihydrolipoamide succinyltransferase): 138193802, dlst.
- Lipoyl-AMP => Enzyme N6-(lipoyl)lysine. Lipoyl-AMP + Lipoyl-carrier protein E2 <=> Enzyme N6-(lipoyl)lysine + AMP (R12450). Catalysed by lipoyltransferase 1: lipt1.

This pathway is Lipoic acid metabolism - Embiotoca jacksoni (black perch).
KEGG pathway eja00785
Class: Metabolism > Metabolism of cofactors and vitamins

[Modules complete in this genome]
- Glycine cleavage system (M00621)
- Pyruvate oxidation, pyruvate => acetyl-CoA (M00307)
- Lipoic acid biosynthesis, eukaryotes, octanoyl-ACP => dihydrolipoyl-H (M00882)
- Lipoic acid biosynthesis, animals and bacteria, octanoyl-ACP => dihydrolipoyl-H => dihydrolipoyl-E2 (M00883)
